# Chromatin organisation > DNA methylation > RNA-directed DNA methylation (RdDM) pathway > non-canonical RdDM pathway

Organism: Lonicera japonica
Source: MapMan bin assignment (PLAZA 5.0)

Chromatin organisation > DNA methylation > RNA-directed DNA methylation (RdDM) pathway > non-canonical RdDM pathway > protein factor (NERD) (3):
- Lj4A215G51
- Lj5C190G5
- Lj9A382T65

Chromatin organisation > DNA methylation > RNA-directed DNA methylation (RdDM) pathway > non-canonical RdDM pathway > siRNA-binding factor (AGO2) (1):
- Lj1C1142T12

Identifier: 12.5.1.15
Parent bin: Chromatin organisation > DNA methylation > RNA-directed DNA methylation (RdDM) pathway
Child terms with annotated genes: Chromatin organisation > DNA methylation > RNA-directed DNA methylation (RdDM) pathway > non-canonical RdDM pathway > protein factor (NERD) (3); Chromatin organisation > DNA methylation > RNA-directed DNA methylation (RdDM) pathway > non-canonical RdDM pathway > siRNA-binding factor (AGO2) (1)
